Lysine biosynthesis - Hydrogenovibrio thermophilus
KEGG pathway htr00300
Organism: Hydrogenovibrio thermophilus (Prokaryotes > Bacteria > other Gammaproteobacteria > Hydrogenovibrio)
The steps and any description are KEGG's general ones. This genome's genes are matched to them by orthology.
Class: Metabolism > Amino acid metabolism

Lysine biosynthesis, succinyl-DAP pathway, aspartate => lysine (module M00016, complete in this genome)
1) L-Aspartate => 4-Phospho-L-aspartate. ATP + L-Aspartate <=> ADP + 4-Phospho-L-aspartate (R00480, EC 2.7.2.4). Catalysed by aspartate kinase: EPV75_03220, EPV75_08520.
2) 4-Phospho-L-aspartate => L-Aspartate 4-semialdehyde. L-Aspartate 4-semialdehyde + Orthophosphate + NADP+ <=> 4-Phospho-L-aspartate + NADPH + H+ (R02291, EC 1.2.1.11). Catalysed by aspartate-semialdehyde dehydrogenase: EPV75_04555.
3) L-Aspartate 4-semialdehyde => (2S,4S)-4-Hydroxy-2,3,4,5-tetrahydrodipicolinate. L-Aspartate 4-semialdehyde + Pyruvate <=> (2S,4S)-4-Hydroxy-2,3,4,5-tetrahydrodipicolinate + H2O (R10147, EC 4.3.3.7). Catalysed by 4-hydroxy-tetrahydrodipicolinate synthase: EPV75_08375.
4) (2S,4S)-4-Hydroxy-2,3,4,5-tetrahydrodipicolinate => 2,3,4,5-Tetrahydrodipicolinate. 2,3,4,5-Tetrahydrodipicolinate + NAD+ + H2O <=> (2S,4S)-4-Hydroxy-2,3,4,5-tetrahydrodipicolinate + NADH + H+ (R04198, EC 1.17.1.8). Catalysed by 4-hydroxy-tetrahydrodipicolinate reductase: EPV75_04890. Alternatively: 2,3,4,5-Tetrahydrodipicolinate + NADP+ + H2O <=> (2S,4S)-4-Hydroxy-2,3,4,5-tetrahydrodipicolinate + NADPH + H+ (R04199, EC 1.17.1.8). Catalysed by 4-hydroxy-tetrahydrodipicolinate reductase: EPV75_04890.
5) 2,3,4,5-Tetrahydrodipicolinate => N-Succinyl-2-L-amino-6-oxoheptanedioate. Succinyl-CoA + 2,3,4,5-Tetrahydrodipicolinate + H2O <=> CoA + N-Succinyl-2-L-amino-6-oxoheptanedioate (R04365, EC 2.3.1.117). Catalysed by 2,3,4,5-tetrahydropyridine-2,6-dicarboxylate N-succinyltransferase: EPV75_07100.
6) N-Succinyl-2-L-amino-6-oxoheptanedioate <=> N-Succinyl-LL-2,6-diaminoheptanedioate. N-Succinyl-LL-2,6-diaminoheptanedioate + 2-Oxoglutarate <=> N-Succinyl-2-L-amino-6-oxoheptanedioate + L-Glutamate (R04475, EC 2.6.1.17). Catalysed by acetylornithine/N-succinyldiaminopimelate aminotransferase: EPV75_03285.
7) N-Succinyl-LL-2,6-diaminoheptanedioate => LL-2,6-Diaminoheptanedioate. N-Succinyl-LL-2,6-diaminoheptanedioate + H2O <=> Succinate + LL-2,6-Diaminoheptanedioate (R02734, EC 3.5.1.18). Catalysed by succinyl-diaminopimelate desuccinylase: EPV75_07110.
8) LL-2,6-Diaminoheptanedioate <=> meso-2,6-Diaminoheptanedioate (R02735, EC 5.1.1.7). Catalysed by diaminopimelate epimerase: EPV75_02655.
9) meso-2,6-Diaminoheptanedioate => L-Lysine. meso-2,6-Diaminoheptanedioate <=> L-Lysine + CO2 (R00451, EC 4.1.1.20). Catalysed by diaminopimelate decarboxylase: lysA (EPV75_10190).

Further reactions
- meso-2,6-Diaminoheptanedioate => UDP-N-acetylmuramoyl-L-alanyl-gamma-D-glutamyl-meso-2,6-diaminopimelate. ATP + UDP-N-acetylmuramoyl-L-alanyl-D-glutamate + meso-2,6-Diaminoheptanedioate <=> ADP + Orthophosphate + UDP-N-acetylmuramoyl-L-alanyl-gamma-D-glutamyl-meso-2,6-diaminopimelate (R02788, EC 6.3.2.13). Catalysed by UDP-N-acetylmuramoyl-L-alanyl-D-glutamate--2,6-diaminopimelate ligase: EPV75_03465.
- UDP-N-acetylmuramoyl-L-alanyl-gamma-D-glutamyl-meso-2,6-diaminopimelate => UDP-N-acetylmuramoyl-L-alanyl-D-glutamyl-6-carboxy-L-lysyl-D-alanyl-D-alanine. ATP + UDP-N-acetylmuramoyl-L-alanyl-gamma-D-glutamyl-meso-2,6-diaminopimelate + D-Alanyl-D-alanine <=> ADP + Orthophosphate + UDP-N-acetylmuramoyl-L-alanyl-D-glutamyl-6-carboxy-L-lysyl-D-alanyl-D-alanine (R04617, EC 6.3.2.10). Catalysed by UDP-N-acetylmuramoyl-tripeptide--D-alanyl-D-alanine ligase: EPV75_03470.
- L-Homoserine <=> L-Aspartate 4-semialdehyde. L-Homoserine + NAD+ <=> L-Aspartate 4-semialdehyde + NADH + H+ (R01773, EC 1.1.1.3). Catalysed by homoserine dehydrogenase: EPV75_06910.
- L-Homoserine <=> L-Aspartate 4-semialdehyde. L-Homoserine + NADP+ <=> L-Aspartate 4-semialdehyde + NADPH + H+ (R01775, EC 1.1.1.3). Catalysed by homoserine dehydrogenase: EPV75_06910.

Compounds on the reference map, across all species
Acetyl-CoA; 2-Oxoglutarate; L-Lysine; L-Aspartate; L-Homoserine; 2-Oxoadipate; L-Aspartate 4-semialdehyde; N6-(L-1,3-Dicarboxypropyl)-L-lysine; LL-2,6-Diaminoheptanedioate; meso-2,6-Diaminoheptanedioate; L-2-Aminoadipate; (R)-2-Hydroxybutane-1,2,4-tricarboxylate; 4-Phospho-L-aspartate; L-2-Amino-6-oxoheptanedioate; 2,3,4,5-Tetrahydrodipicolinate; (Z)-But-1-ene-1,2,4-tricarboxylate; L-2-Aminoadipate 6-semialdehyde; N6-Acetyl-LL-2,6-diaminoheptanedioate; N-Succinyl-LL-2,6-diaminoheptanedioate; N-Succinyl-2-L-amino-6-oxoheptanedioate; UDP-N-acetylmuramoyl-L-alanyl-gamma-D-glutamyl-meso-2,6-diaminopimelate; UDP-N-acetylmuramoyl-L-alanyl-D-glutamyl-6-carboxy-L-lysyl-D-alanyl-D-alanine; alpha-Aminoadipoyl-S-acyl enzyme; N-Acetyl-L-2-amino-6-oxopimelate; L-2-Aminoadipate adenylate; Homoisocitrate; L-Pyrrolysine; LysW-gamma-L-alpha-aminoadipate; LysW-gamma-L-alpha-aminoadipyl 6-phosphate; LysW-gamma-L-alpha-aminoadipate 6-semialdehyde; LysW-gamma-L-lysine; (2S,4S)-4-Hydroxy-2,3,4,5-tetrahydrodipicolinate; (2R,3R)-3-Methylornithine; (2R,3R)-3-Methylornithinyl-N6-lysine; (2R,3R)-3-Methylglutamyl-5-semialdehyde-N6-lysine

Modules complete in this genome
- Lysine biosynthesis, succinyl-DAP pathway, aspartate => lysine (M00016)

Related pathways
- Glycolysis / Gluconeogenesis; Citrate cycle (TCA cycle); Alanine, aspartate and glutamate metabolism; Glycine, serine and threonine metabolism; Lysine degradation; Peptidoglycan biosynthesis; Pyruvate metabolism
